Teichoic acid biosynthesis - Filimonas lacunae
KEGG pathway fln00552
Organism: Filimonas lacunae (Prokaryotes > Bacteria > Bacteroidota > Filimonas)
The steps and any description are KEGG's general ones. This genome's genes are matched to them by orthology.
Class: Metabolism > Glycan biosynthesis and metabolism

Reactions
* di-trans,poly-cis-Undecaprenyl diphosphate => di-trans,poly-cis-Undecaprenyl phosphate. di-trans,poly-cis-Undecaprenyl diphosphate + H2O <=> di-trans,poly-cis-Undecaprenyl phosphate + Orthophosphate (R05627, EC 3.6.1.27). Catalysed by undecaprenyl-diphosphatase: FLA_5188.
* UDP-N-acetyl-D-glucosamine + di-trans,poly-cis-Undecaprenyl phosphate => N-Acetyl-alpha-D-glucosaminyl-diphospho-ditrans,octacis-undecaprenol. UDP-N-acetyl-D-glucosamine + di-trans,poly-cis-Undecaprenyl phosphate <=> N-Acetyl-alpha-D-glucosaminyl-diphospho-ditrans,octacis-undecaprenol + UMP (R12859, EC 2.7.8.33). Catalysed by UDP-GlcNAc:undecaprenyl-phosphate/decaprenyl-phosphate GlcNAc-1-phosphate transferase: FLA_2902, FLA_6253.
